Organism: Salvia bowleyana
Source: MapMan bin assignment (PLAZA 5.0)

Subunit alpha (1):
SalBow6G5624

Subunit beta (1):
SalBow3G1824

MapMan bin: Amino acid metabolism > degradation > branched-chain amino acid > acyl-CoA dehydrogenase oxidation > ETF electron transfer flavoprotein heterodimer
Identifier: 4.2.7.8.1
Parent bin: Amino acid metabolism > degradation > branched-chain amino acid > acyl-CoA dehydrogenase oxidation
Child terms with annotated genes: Amino acid metabolism > degradation > branched-chain amino acid > acyl-CoA dehydrogenase oxidation > ETF electron transfer flavoprotein heterodimer > subunit alpha (1); Amino acid metabolism > degradation > branched-chain amino acid > acyl-CoA dehydrogenase oxidation > ETF electron transfer flavoprotein heterodimer > subunit beta (1)
